Organism: Lolium perenne
Source: MapMan bin assignment (PLAZA 5.0)

Recombinase (2):
V3.Lp_chr3_0G21912 V3.Lp_chr4_0G9188

Translocase (1):
V3.Lp_chr6_0G14392

RecA-activity modulator (1):
V3.Lp_chr2_0G23828

RecA-activity effector (1):
V3.Lp_chr7_0.1G976

Regulatory factor (1):
V3.Lp_chr3_0G19376

MapMan bin: Cell cycle organisation > organellar DNA replication > genome stability maintenance
Identifier: 13.5.8
Parent bin: Cell cycle organisation > organellar DNA replication
Child terms with annotated genes: Cell cycle organisation > organellar DNA replication > genome stability maintenance > recombinase (RecA) (2); Cell cycle organisation > organellar DNA replication > genome stability maintenance > DNA translocase (RecG) (1); Cell cycle organisation > organellar DNA replication > genome stability maintenance > RecA-activity modulator (RecX) (1); Cell cycle organisation > organellar DNA replication > genome stability maintenance > RecA-activity effector (RadA) (1); Cell cycle organisation > organellar DNA replication > genome stability maintenance > regulatory factor (MSH1) (1)
